Cytoskeleton organisation > nuclear dynamics > nuclear shape determination > regulatory factor (SUN3/4/5)
Avicennia marina, MapMan bin assignment (PLAZA 5.0)

Identifier: 20.4.3.4
Parent bin: Cytoskeleton organisation > nuclear dynamics > nuclear shape determination

Genes assigned to this bin (3):
- MSTRG.11914
- MSTRG.1605
- MSTRG.25502
